D-ribose degradation in Grimontia marina

Class: Carbohydrate metabolism. Proteins placed by automatic annotation (unreviewed entries).

Sub-pathway: D-ribose 5-phosphate from beta-D-ribopyranose
Step 1 of 2: D-ribose pyranase (EC 5.4.99.62). Genes: rbsD (GMA8713_03099, A0A128FDM0)
  beta-D-ribopyranose = beta-D-ribofuranose [RHEA:25432]
Step 2 of 2: ribokinase (EC 2.7.1.15). Genes: rbsK (GMA8713_03095, A0A128FDK7)
  D-ribose + ATP = D-ribose 5-phosphate + ADP + H(+) [RHEA:13697]
